Organism: Marilutibacter penaei. Proteins placed by automatic annotation (unreviewed entries).

Sub-pathway: L-cysteine from L-serine
Step 1 of 2. Genes: H4F99_03445 (A0A7W3YD94)
  succinyl-CoA + L-serine = O-succinyl-L-serine + CoA [RHEA:52820]
Step 2 of 2: cysteine synthase (EC 2.5.1.47). Genes: cysK (H4F99_06450, A0A7W3YE73)
  O-acetyl-L-serine + hydrogen sulfide = L-cysteine + acetate [RHEA:14829]

Pathway: L-cysteine biosynthesis (amino-acid biosynthesis) in Marilutibacter penaei.
